EMBL GEMs Pseudooceanicola marinus CECT 7751: Folate Metabolism
Organism: Pseudooceanicola marinus CECT 7751
14 reactions and 16 genes.
The model file names no subsystems; reactions are grouped by the subsystem or pathway that their identifiers have in BiGG, VMH, KEGG or MetaCyc, so a group may be only a fragment of its pathway.

- 2-Amino-4-hydroxy-6-(erythro-1,2,3-trihydroxypropyl)dihydropteridine triphosphate + 3 H2O → Dihydroneopterin + 2 H+ + 3 Phosphate in the cytosol. Alkaline phosphatase  Dihydroneopterin (EC 3.1.3.1), encoded by WP_085886851.1.
- Glycolaldehyde + H2O + NAD+ → Glycolate + 2 H+ + NADH in the cytosol. Glycolaldehyde dehydrogenase (EC 1.2.1.21), encoded by WP_085886874.1 or WP_085889781.1.
- ATP + 2 Amino 4 hydroxy 6 hydroxymethyl 7 8 dihydropteridine → AMP + H+ + 2 Amino 4 hydroxy 6 hydroxymethyl 7 8 dihydropteridine diphosphate in the cytosol. 2-amino-4-hydroxy-6-hydroxymethyldihydropteridine diphosphokinase, encoded by WP_085889108.1.
- 4-Aminobenzoate + 2 Amino 4 hydroxy 6 hydroxymethyl 7 8 dihydropteridine diphosphate → Dihydropteroate + Diphosphate in the cytosol. Dihydropteroate synthase (EC 2.5.1.15), encoded by WP_085887376.1 or WP_085889108.1.
- 5,10-Methylenetetrahydrofolate + NADP+ ⇌ 5,10-Methenyltetrahydrofolate + NADPH in the cytosol. Methylenetetrahydrofolate dehydrogenase (NADP) (EC 1.5.1.5), encoded by WP_085888882.1 or WP_085889319.1 or WP_085889326.1.
- H2O + 5,10-Methenyltetrahydrofolate ⇌ 10-Formyltetrahydrofolate + H+ in the cytosol. Methenyltetrahydrofolate cyclohydrolase (EC 3.5.4.9), encoded by WP_085887504.1 or WP_085888882.1 or WP_085889319.1 or WP_085889326.1.
- 10-Formyltetrahydrofolate + H2O → Formate + H+ + 5,6,7,8-Tetrahydrofolate in the cytosol. Formyltetrahydrofolate deformylase (EC 3.5.1.10), encoded by WP_085888883.1.
- ATP + Formate + 5,6,7,8-Tetrahydrofolate → 10-Formyltetrahydrofolate + ADP + Phosphate in the cytosol. Formate-tetrahydrofolate ligase (EC 6.3.4.3), encoded by WP_085887504.1.
- H2O + 5,10-Methenyltetrahydrofolate → 5-Formyltetrahydrofolate + H+ in the cytosol. Tetrahydrofolate aminomethyltransferase (EC 2.1.2.10), encoded by WP_085886262.1.
- 5-Formyltetrahydrofolate + H+ → H2O + 5,10-Methenyltetrahydrofolate in the cytosol. Aminomethyltransferase (EC 2.1.2.10), encoded by WP_085889464.1 or WP_085889872.1 or WP_085889899.1.
- 5-Formyltetrahydrofolate + ATP → ADP + 5,10-Methenyltetrahydrofolate + Phosphate in the cytosol. 5 formethyltetrahydrofolate cyclo ligase (EC 6.3.3.2), encoded by WP_085889464.1.
- 5,10-Methylenetetrahydrofolate + NAD+ → 5,10-Methenyltetrahydrofolate + NADH in the cytosol. Methylenetetrahydrofolate dehydrogenase  NAD (EC 1.5.1.15), encoded by WP_085886396.1 or WP_085889326.1.
- 2 H+ + 5,10-Methylenetetrahydrofolate + NADH → 5-Methyltetrahydrofolate + NAD+ in the cytosol. 5,10-methylenetetrahydrofolate reductase (NADH) (EC 1.5.1.20), encoded by WP_085885998.1.
- H+ + 5,10-Methylenetetrahydrofolate + NADH → 5-Methyltetrahydrofolate + NAD+ in the cytosol. 5,10-methylenetetrahydrofolate reductase (NADH) (EC 1.5.1.20), encoded by WP_085885998.1.

Genes: WP_085886851.1, WP_085887376.1, WP_085889108.1, WP_085889464.1, WP_085889872.1, WP_085889899.1, WP_085888883.1, WP_085887504.1, WP_085886874.1, WP_085889781.1, WP_085888882.1, WP_085889319.1, WP_085889326.1, WP_085886396.1, WP_085885998.1, WP_085886262.1